Organism: Paenibacillus rhizosphaerae. Proteins placed by automatic annotation (unreviewed entries).

Sub-pathway: S-adenosylmethioninamine from S-adenosyl-L-methionine
Step 1 of 1: adenosylmethionine decarboxylase (EC 4.1.1.50). Genes: speH (BK138_27785, A0A1R1EF19), speD (BK138_25315, A0A1R1EID1)
  S-adenosyl-L-methionine + H(+) = S-adenosyl 3-(methylsulfanyl)propylamine + CO2 [RHEA:15981]

Pathway: S-adenosylmethioninamine biosynthesis (amine and polyamine biosynthesis) in Paenibacillus rhizosphaerae.
